Calvin cycle in Mesorhizobium erdmanii

Class: Carbohydrate biosynthesis. Proteins placed by automatic annotation (unreviewed entries).

Member: fructose-bisphosphate aldolase (EC 4.1.2.13). Genes: EB233_25875 (A0A6M7UKF6)
  beta-D-fructose 1,6-bisphosphate = D-glyceraldehyde 3-phosphate + dihydroxyacetone phosphate [RHEA:14729]
